Phospholipid metabolism in Fructilactobacillus fructivorans

Class: Lipid metabolism. Proteins placed by automatic annotation (unreviewed entries).

Member: acyl phosphate:glycerol-3-phosphate acyltransferase (EC 2.3.1.275). Genes: plsY (LfDm3_0030, A0A0C1Q3U9)
  an acyl phosphate + sn-glycerol 3-phosphate = a 1-acyl-sn-glycero-3-phosphate + phosphate [RHEA:34075]
Member: phosphate acyltransferase (EC 2.3.1.274). Genes: plsX (LfDm3_0569, A0A0C1M740)
  a fatty acyl-[ACP] + phosphate = an acyl phosphate + holo-[ACP] [RHEA:42292]
